A KEGG organism pathway
Organism: Levilactobacillus namurensis (Prokaryotes > Bacteria > Bacilli > Levilactobacillus)
Projected from a reference pathway through KEGG orthologs, so not all of it need apply to this organism.

## Reaction sequence 1
1. Tetrahydrofolate <=> 5,10-Methylenetetrahydrofolate. 5,10-Methylenetetrahydrofolate + Glycine + H2O <=> Tetrahydrofolate + L-Serine (R00945, EC 2.1.2.1). Catalysed by glycine hydroxymethyltransferase: glyA (RIN67_04710).
2. 5,10-Methylenetetrahydrofolate <=> 5,10-Methenyltetrahydrofolate. 5,10-Methylenetetrahydrofolate + NADP+ <=> 5,10-Methenyltetrahydrofolate + NADPH (R01220, EC 1.5.1.5). Catalysed by methylenetetrahydrofolate dehydrogenase (NADP+) / methenyltetrahydrofolate cyclohydrolase: RIN67_05770.
3. 5,10-Methenyltetrahydrofolate <=> 10-Formyltetrahydrofolate. 5,10-Methenyltetrahydrofolate + H2O <=> 10-Formyltetrahydrofolate + H+ (R01655, EC 3.5.4.9). Catalysed by methylenetetrahydrofolate dehydrogenase (NADP+) / methenyltetrahydrofolate cyclohydrolase: RIN67_05770.
4. 10-Formyltetrahydrofolate <=> Tetrahydrofolate. Tetrahydrofolate + Formate + ATP <=> ADP + Orthophosphate + 10-Formyltetrahydrofolate (R00943, EC 6.3.4.3). Catalysed by formate--tetrahydrofolate ligase: RIN67_06515.

## Further reactions
* L-Methionine => S-Adenosyl-L-methionine. Orthophosphate + Diphosphate + S-Adenosyl-L-methionine <=> ATP + L-Methionine + H2O (R00177, EC 2.5.1.6). Catalysed by S-adenosylmethionine synthetase: metK (RIN67_08270).
* 5,10-Methylenetetrahydrofolate <=> Dihydrofolate. dUMP + 5,10-Methylenetetrahydrofolate <=> Dihydrofolate + dTMP (R02101, EC 2.1.1.45). Catalysed by thymidylate synthase: RIN67_06895.
* Dihydrofolate <=> Tetrahydrofolate. Tetrahydrofolate + NAD+ <=> Dihydrofolate + NADH + H+ (R00936, EC 1.5.1.3). Catalysed by dihydrofolate reductase: RIN67_06890.
* Dihydrofolate <=> Tetrahydrofolate. Tetrahydrofolate + NADP+ <=> Dihydrofolate + NADPH + H+ (R00939, EC 1.5.1.3). Catalysed by dihydrofolate reductase: RIN67_06890.
* Folinic acid => 5,10-Methenyltetrahydrofolate. ATP + Folinic acid + H+ <=> ADP + Orthophosphate + 5,10-Methenyltetrahydrofolate (R02301, EC 6.3.3.2). Catalysed by 5-formyltetrahydrofolate cyclo-ligase: RIN67_05675.
* 10-Formyltetrahydrofolate <=> Tetrahydrofolate. 10-Formyltetrahydrofolate + 1-(5'-Phosphoribosyl)-5-amino-4-imidazolecarboxamide <=> Tetrahydrofolate + 1-(5'-Phosphoribosyl)-5-formamido-4-imidazolecarboxamide (R04560, EC 2.1.2.3). Catalysed by phosphoribosylaminoimidazolecarboxamide formyltransferase / IMP cyclohydrolase: purH (RIN67_00415).
* Folate => Tetrahydrofolate. Tetrahydrofolate + 2 NAD+ <=> Folate + 2 NADH + 2 H+ (R00937, EC 1.5.1.3). Catalysed by dihydrofolate reductase: RIN67_06890.
* Folate => Tetrahydrofolate. Tetrahydrofolate + 2 NADP+ <=> Folate + 2 NADPH + 2 H+ (R00940, EC 1.5.1.3). Catalysed by dihydrofolate reductase: RIN67_06890.
* Folate <=> Dihydrofolate. Dihydrofolate + NAD+ <=> Folate + NADH + H+ (R02235, EC 1.5.1.3). Catalysed by dihydrofolate reductase: RIN67_06890.
* Folate <=> Dihydrofolate. Dihydrofolate + NADP+ <=> Folate + NADPH + H+ (R02236, EC 1.5.1.3). Catalysed by dihydrofolate reductase: RIN67_06890.

## Other genes on the map
* lpdA (RIN67_07755): dihydrolipoyl dehydrogenase [K00382; EC 1.8.1.4]
* RIN67_02875: glycine cleavage system protein H [K02437]
* RIN67_04790: glycine cleavage system protein H [K02437]

This pathway is One carbon pool by folate - Levilactobacillus namurensis.
KEGG pathway lna00670
Class: Metabolism > Metabolism of cofactors and vitamins

## Modules complete in this genome
* C1-unit interconversion, prokaryotes (M00140)
